Pyruvate metabolism in unclassified Oscillospiraceae (metagenomic species pangenome msp_0192)
Subsystem of Gut microbiome atlas model msp_0192, a genome-scale metabolic model of unclassified Oscillospiraceae (metagenomic species pangenome msp_0192). It holds 12 reactions.
The model file names no subsystems; reactions are grouped by the subsystem or pathway that their identifiers have in BiGG, VMH, KEGG or MetaCyc, so a group may be only a fragment of its pathway.

1. (S)-Lactate:ferricytochrome-c 2-oxidoreductase, EC 1.1.2.3
   2 Cytochrome c3+ + L-Lactate -> Pyruvate + 2 H+ + 2 Cytochrome c2+  (cytosol)

2. Acetyl-CoA:formate C-acetyltransferase, EC 2.3.1.54
   CoA + Pyruvate -> Acetyl-CoA + Formate  (cytosol)

3. Acetyl-CoA:propanoate CoA-transferase, EC 2.8.3.1
   Acetyl-CoA + Propionate <-> Acetate + Propionyl-CoA  (cytosol)

4. (S)-Malate:NADP+ oxidoreductase(oxaloacetate-decarboxylating), EC 1.1.1.38, 1.1.1.39, 1.1.1.40, 4.1.1.3
   NAD + L-Malate <-> NADH + CO2 + Pyruvate  (cytosol)

5. (S)-Malate:NADP+ oxidoreductase(oxaloacetate-decarboxylating), EC 1.1.1.38, 1.1.1.39, 1.1.1.40, 4.1.1.3
   NADP + L-Malate <-> NADPH + CO2 + Pyruvate  (cytosol)

6. (R)-Lactate:NAD+ oxidoreductase, EC 1.1.1.28
   NADH + Pyruvate + H+ -> NAD + D-Lactate  (cytosol)

7. ATP:pyruvate,orthophosphate phosphotransferase, EC 2.7.9.1
   PPi + AMP + Phosphoenolpyruvate -> ATP + Phosphate + Pyruvate + H+  (cytosol)

8. Orthophosphate:oxaloacetate carboxyl-lyase (phosphorylating), EC 4.1.1.31
   H2O + CO2 + Phosphoenolpyruvate -> Phosphate + Oxaloacetate + 2 H+  (cytosol)

9. Oxaloacetate carboxy-lyase, EC 4.1.1.3
   Oxaloacetate + H+ -> CO2 + Pyruvate  (cytosol)

10. S-(2-Hydroxyacyl)glutathione hydrolase, EC 3.1.2.6
   H2O + (R)-S-Lactoylglutathione -> GSH + H+ + D-Lactate  (cytosol)

11. (R)-S-Lactoylglutathione methylglyoxal-lyase (isomerizing), EC 4.4.1.5
   (R)-S-Lactoylglutathione -> GSH + 2-Oxopropanal  (cytosol)

12. (R)-Lactaldehyde:NAD+ oxidoreductase, EC 1.1.1.78, 1.1.1.79, 1.1.1.21
   NADH + H+ + 2-Oxopropanal -> NAD + D-Lactaldehyde  (cytosol)